Protoporphyrin-IX biosynthesis in Rhamnella rubrinervis

Class: Porphyrin-containing compound metabolism. Proteins placed by automatic annotation (unreviewed entries).

Sub-pathway: 5-aminolevulinate from L-glutamyl-tRNA(Glu)
Step 1 of 2: glutamyl-tRNA reductase (EC 1.2.1.70). Genes: FNV43_RR22945 (A0A8K0GSX5), FNV43_RR12629 (A0A8K0MIZ7)
  (S)-4-amino-5-oxopentanoate + tRNA(Glu) + NADP(+) = L-glutamyl-tRNA(Glu) + NADPH + H(+) [RHEA:12344]
Step 2 of 2: glutamate-1-semialdehyde 2,1-aminomutase (EC 5.4.3.8). Genes: FNV43_RR21248 (A0A8K0DXJ0)
  (S)-4-amino-5-oxopentanoate = 5-aminolevulinate [RHEA:14265]

Sub-pathway: coproporphyrinogen-III from 5-aminolevulinate
Step 1 of 4: porphobilinogen synthase (EC 4.2.1.24). Genes: FNV43_RR12175 (A0A8K0H793), FNV43_RR12813 (A0A8K0H8D0)
  2 5-aminolevulinate = porphobilinogen + 2 H2O + H(+) [RHEA:24064]
Step 3 of 4: uroporphyrinogen-III synthase (EC 4.2.1.75). Genes: FNV43_RR11872 (A0A8K0MI45)
  hydroxymethylbilane = uroporphyrinogen III + H2O [RHEA:18965]
Step 4 of 4: uroporphyrinogen decarboxylase (EC 4.1.1.37). Genes: FNV43_RR24400 (A0A8K0DQG7), FNV43_RR25410 (A0A8K0GM61)
  uroporphyrinogen III + 4 H(+) = coproporphyrinogen III + 4 CO2 [RHEA:19865]

Sub-pathway: protoporphyrinogen-IX from coproporphyrinogen-III (O2 route)
Step 1 of 1: coproporphyrinogen oxidase (EC 1.3.3.3). Genes: FNV43_RR14748 (A0A8K0MGN5)
  coproporphyrinogen III + O2 + 2 H(+) = protoporphyrinogen IX + 2 CO2 + 2 H2O [RHEA:18257]

Sub-pathway: protoporphyrin-IX from protoporphyrinogen-IX
Step 1 of 1: protoporphyrinogen oxidase (EC 1.3.3.4). Genes: FNV43_RR23710 (A0A8K0GTM4), FNV43_RR22292 (A0A8K0GV29)
  protoporphyrinogen IX + 3 O2 = protoporphyrin IX + 3 H2O2 [RHEA:25576]

Not placed at a step:
Other members. Genes: FNV43_RR21662 (A0A8K0GME9), FNV43_RR03435 (A0A8K0HHR6), FNV43_RR00579 (A0A8K0HNV5)
